Electron transport chain: OXPHOS system in mitochondria
Mus musculus pathway, WikiPathways WP111
This pathway was inferred from Homo sapiens pathway WP111.gpml (WP111_r20260905134808) with a 96.0% conversion rate.
Classified as: electron transport chain pathway; classic metabolic pathway

An electron transport chain (ETC) couples a chemical reaction between an electron donor (such as NADH) and an electron acceptor (such as O₂) to the transfer of H⁺ ions across a membrane, through a set of mediating biochemical reactions. These H⁺ ions are used to produce adenosine triphosphate (ATP), the main energy intermediate in living organisms, as they move back across the membrane. 
In mitochondria, it is the conversion of oxygen to water, NADH to NAD+ and succinate to fumarate that drives the transfer of H⁺ ions.
Source: Wikipedia

Proteins on this pathway have targeted assays available via the CPTAC Assay Portal

Interactions (the order is not curated; it follows the arrows of the diagram):
1. e⁻ leads to Ubiquinone
2. Ubiquinone leads to Cytochrome C
3. Ndufb6:Ndufc1:Ndufa8:Ndufa3:Ndufv2:Ndufa6:Ndufb9:Ndufs6:Ndufa2:mt-Nd4l:Ndufs5:Ndufs7:Ndufs4:Ndufb1:Ndufa9:Ndufb3:Ndufb4:mt-Nd6:mt-Nd2:Ndufab1:mt-Nd5:Ndufa12:Ndufb7:Ndufa1:Ndufb5:Ndufs3:mt-Nd1:Ndufv1:Complex 1:Ndufs1:Ndufa7:mt-Nd4:Ndufc2:Ndufb2:Ndufs2:Ndufb10:Ndufa5:Ndufv3:Ndufa10:mt-Nd3:Ndufs8:Ndufb8:Ndufa11:Ndufa13 complex leads to [Assembly PW complex 1] (dashed line)
4. H⁺ -- H⁺
5. H⁺ -- H⁺ + ATP (catalysed by Stalk (Atp5o (Atp5po):Atp5j (Atp5pf) complex))
6. H⁺ -- H⁺ (catalysed by (Uqcr10, Uqcr11, Uqcrfs1, Uqcrc2, Uqcrh, Uqcrq, Uqcrb, Uqcrc1, mt-Cytb))
7. O₂ leads to H₂O
8. [TCA cycle] leads to NADH (dashed line)
9. NADH leads to NAD+ + e⁻
10. Succinate leads to e⁻
11. FAD + e⁻ leads to FADH2
12. FADH2 leads to FAD + e⁻ (catalysed by (Sdhb, Sdha, Sdhd, Sdhc))

Also drawn, without a connecting line: (Slc25a14, Slc25a27, Ucp3, Ucp2, Ucp1); F0 complex (Atp5k (Atp5me):Atp5j2 (Atp5mf):Atp5g2 (Atp5mc2):mt-Atp8:Gm5426 (Atg5lrt):ATP5G1:Dmac2l:Atpif1 (Atp5if1):mt-Atp6:Atp5g3 (Atp5mc3):Atp5h (Atp5pd):Atp5pb complex); (Slc25a5, SLC25A6, Slc25a4); (Cox15, Cox11, Sco1, Surf1, Cox17); F1 complex (Atp5a1 (Atp5f1a):Atp5b (Atp5f1b):Atp5d (Atp5f1d):Atp5e (Atp5f1e):Atp5c1 (Atp5f1c) complex); ATP synthase complex

Genes and proteins (103): Atp5f1a, Ndufb6, Atp5me, Slc25a5, Cox15, Cox6b1, Uqcr10, Cox6c, Atp5mf, Atp5po, Atp5mc2, Ndufc1, Atp5f1b, Ndufa8, Uqcr11, Ndufa3, Slc25a14, Ndufv2, Ndufa6, COX2, Ndufb9, Ndufs6, Uqcrfs1, Ndufa2, ND4L, ATP8, Ndufs5, Cox5a, Uqcrc2, Cox11, Atp5pf, Sdhb, COX1, Cox7a2l, Ndufs7, Cox6a1, Slc25a27, Ndufs4, Cox7a1, Cox4i1, Atg5lrt, Ndufb1, Ucp3, Uqcrh, Ndufa9, Ndufb3, Ndufb4, Cox7a2, ND6, Dmac2l, Sdha, ND2, Ndufab1, Cox7b, Uqcrq, Slc25a4, Uqcrb, ND5, Ndufa12, Sco1, Sdhd, Atp5if1, Ndufb7, Ndufa1, Uqcrc1, Ndufb5, Cox5b-ps, ATP6, COX3, Ndufs3, Cox8a, ND1, Ndufv1, Sdhc, Atp5mc3, Cox6a2, Surf1, Ndufs1, Ndufa7, ND4, Atp5pd, Ndufc2, Ndufb2, Ndufs2, Cox7c, Atp5f1d, Ndufb10, Cox17, Coxfa4, Ndufa5, Atp5pb, Atp5f1e, Atp5f1c, Ndufv3, Ndufa10, Ucp2, ND3, Ndufs8, Ndufb8, CYTB, Ucp1, Ndufa11, Ndufa13

Metabolites: O₂ (HMDB0001377), H⁺ (CHEBI:15378), ATP (KEGG Compound C00002), Succinate (KEGG Compound C00042), e⁻ (KEGG Compound C05359), FADH2 (KEGG Compound C01352), FAD (KEGG Compound C00016), NAD+ (KEGG Compound C00003), H₂O (HMDB0002111), Cytochrome C (KEGG Compound C00524), NADH (KEGG Compound C00004), Ubiquinone (HMDB0002012)

Linked pathways: TCA cycle; Assembly PW complex 1
Diagram labels: Complex V ATP synthase; Complex I; Complex III; Complex IV; Complex II; NADH-ubiquinone oxidoreductase; Cytochrome C oxidase; Adenine nucleotide translocator; Ubiquinol-cytochrome C reductase; Succinate-ubiquinone oxidoreductase; Uncoupling protein; C subunit; Assembly; Binds ATP synthase beta
Literature for components:
- Ndufa4 (Coxfa4): PMID 22902835, 23746447
References:
- Pitceathly RD et al. (2013) NDUFA4 mutations underlie dysfunction of a cytochrome c oxidase subunit linked to human neurological disease. Cell Rep. PMID 23746447
- Balsa E et al. (2012) NDUFA4 is a subunit of complex IV of the mammalian electron transport chain. Cell Metab. PMID 22902835
- Signes A et al. (2018) Assembly of mammalian oxidative phosphorylation complexes I-V and supercomplexes. Essays Biochem. PMID 30030361